NADH dehydrogenase in Candidatus Nucleicultrix amoebiphila FS5

Genome GCF_002117145.1 (Alphaproteobacteria); 15 of 15 orthologous groups present.

- NuoB, NADH:ubiquinone oxidoreductase 20 kD subunit (chain B) or related Fe-S oxidoreductase (COG0377; EC 7.1.1.2): GQ61_RS00835 (WP_198157421.1, 166 aa)
- NuoD, NADH:ubiquinone oxidoreductase 49 kD subunit (chain D) (COG0649; EC 7.1.1.2): GQ61_RS00845 (WP_085783489.1, 395 aa)
- NuoK, NADH:ubiquinone oxidoreductase subunit 11 or 4L (chain K) (COG0713; EC 7.1.1.2): GQ61_RS01535 (WP_085783605.1, 102 aa)
- NuoA, NADH:ubiquinone oxidoreductase subunit 3 (chain A) (COG0838; EC 7.1.1.2): GQ61_RS00830 (WP_085783487.1, 120 aa)
- NuoJ, NADH:ubiquinone oxidoreductase subunit 6 (chain J) (COG0839; EC 7.1.1.2): GQ61_RS01540 (WP_085783606.1, 309 aa)
- NuoC, NADH:ubiquinone oxidoreductase 27 kD subunit (chain C) (COG0852; EC 7.1.1.2): GQ61_RS00840 (WP_085783488.1, 206 aa)
- NuoH, NADH:ubiquinone oxidoreductase subunit 1 (chain H) (COG1005; EC 7.1.1.2): GQ61_RS00865 (WP_157111094.1, 337 aa)
- NuoN, NADH:ubiquinone oxidoreductase subunit 2 (chain N) (COG1007; EC 7.1.1.2): GQ61_RS01520 (WP_085783603.1, 484 aa)
- NuoM, NADH:ubiquinone oxidoreductase subunit 4 (chain M) (COG1008; EC 7.1.1.2): GQ61_RS01525 (WP_085783604.1, 507 aa)
- NuoL, Membrane H+-translocase/NADH:ubiquinone oxidoreductase subunit 5 (chain L)/Multisubunit Na+/H+ antiporter, MnhA subunit (COG1009; EC 7.1.1.2): GQ61_RS01530 (WP_085785046.1, 631 aa)
- NuoG, NADH dehydrogenase/NADH:ubiquinone oxidoreductase 75 kD subunit (chain G) (COG1034; EC 7.1.1.2): GQ61_RS00860 (WP_085783492.1, 692 aa)
- NuoI, Formate hydrogenlyase subunit 6/NADH:ubiquinone oxidoreductase 23 kD subunit (chain I) (COG1143; EC 7.1.1.2): GQ61_RS00870 (WP_085783493.1, 168 aa)
- NuoF, NADH:ubiquinone oxidoreductase, NADH-binding 51 kD subunit (chain F) (COG1894; EC 7.1.1.2): GQ61_RS00855 (WP_085783491.1, 423 aa)
- NuoE, NADH:ubiquinone oxidoreductase 24 kD subunit (chain E) (COG1905; EC 7.1.1.2): GQ61_RS00850 (WP_085783490.1, 206 aa)
- NDUFA12, NADH:ubiquinone oxidoreductase NDUFA12 subunit (Leigh syndrome) (COG3761): GQ61_RS03580 (WP_198157403.1, 127 aa)
